Organism: Homo sapiens

Predicted complexes listed under this subunit:
1. [this subunit], ASB9 [hu.MAP2]
2. SGTA, ATP6V1A, [this subunit], ATP6V1H [hu.MAP2]

Subunit: ELOC